A KEGG organism pathway
Organism: Xanthobacter versatilis (Prokaryotes > Bacteria > Alphaproteobacteria > Xanthobacter)
Projected from a reference pathway through KEGG orthologs, so not all of it need apply to this organism.

## Reaction sequence 1 (genes listed for only part of it)
(1) Pyruvate => (R)-2-Methylmalate. Reaction R07399. No gene is listed for this step.
(2) (R)-2-Methylmalate <=> 2-Methylmaleate. (R)-2-Methylmalate <=> 2-Methylmaleate + H2O (R03896, EC 4.2.1.35). Catalysed by 3-isopropylmalate/(R)-2-methylmalate dehydratase large subunit: Xaut_1180; 3-isopropylmalate/(R)-2-methylmalate dehydratase small subunit: Xaut_1185.
(3) 2-Methylmaleate <=> D-erythro-3-Methylmalate. 2-Methylmaleate + H2O <=> D-erythro-3-Methylmalate (R03898, EC 4.2.1.35). Catalysed by 3-isopropylmalate/(R)-2-methylmalate dehydratase large subunit: Xaut_1180; 3-isopropylmalate/(R)-2-methylmalate dehydratase small subunit: Xaut_1185.
(4) D-erythro-3-Methylmalate <=> 2-Oxobutanoate. 2-Oxobutanoate + CO2 + NADH + H+ <=> D-erythro-3-Methylmalate + NAD+ (R00994, EC 1.1.1.85). Catalysed by 3-isopropylmalate dehydrogenase: Xaut_2589.

## Further reactions
  Pyruvate => (S)-2-Acetolactate. (S)-2-Acetolactate + CO2 <=> 2 Pyruvate (R00226, EC 2.2.1.6). Catalysed by acetolactate synthase I/II/III large subunit: Xaut_1488, Xaut_2795; acetolactate synthase I/III small subunit: Xaut_1489.
  Propanoyl-CoA + Glyoxylate <=> L-erythro-3-Methylmalyl-CoA (R00934, EC 4.1.3.24). Catalysed by malyl-CoA/(S)-citramalyl-CoA lyase: Xaut_3870.
  L-erythro-3-Methylmalyl-CoA <=> 2-Methylfumaryl-CoA. L-erythro-3-Methylmalyl-CoA <=> 2-Methylfumaryl-CoA + H2O (R05076, EC 4.2.1.148). Catalysed by 2-methylfumaryl-CoA hydratase: Xaut_1970.
  Itaconate <=> Itaconyl-CoA. ATP + Itaconate + CoA <=> ADP + Orthophosphate + Itaconyl-CoA (R02404, EC 6.2.1.5). Catalysed by succinyl-CoA synthetase alpha subunit: Xaut_0155, Xaut_0491; succinyl-CoA synthetase beta subunit: Xaut_0154, Xaut_0490.
  Itaconyl-CoA <=> Itaconate. Succinyl-CoA + Itaconate <=> Succinate + Itaconyl-CoA (R02407, EC 2.8.3.-). Catalysed by itaconate CoA-transferase: Xaut_1349.
  (3S)-Citramalyl-CoA <=> Pyruvate. (3S)-Citramalyl-CoA <=> Acetyl-CoA + Pyruvate (R00237, EC 4.1.3.25). Catalysed by malyl-CoA/(S)-citramalyl-CoA lyase: Xaut_3870.
  (S)-2-Methylmalate <=> (3S)-Citramalyl-CoA. Succinyl-CoA + (S)-2-Methylmalate <=> Succinate + (3S)-Citramalyl-CoA (R03154, EC 2.8.3.22). Catalysed by itaconate CoA-transferase: Xaut_1349.

The pathway described above: C5-Branched dibasic acid metabolism - Xanthobacter versatilis
KEGG pathway xau00660
Class: Metabolism > Carbohydrate metabolism
